Organism: Tuber borchii. Proteins placed by automatic annotation (unreviewed entries).

Other members. Genes: B9Z19DRAFT_1074440 (A0A2T7A4D4), B9Z19DRAFT_1074444 (A0A2T7A4G9)

Pathway: biotin biosynthesis (cofactor biosynthesis) in Tuber borchii.
